MapMan bin: Protein translocation > chloroplast > outer envelope TOC translocation system > receptor GTPase (Toc90/120/132/159)
Species: Davidia involucrata
Database: MapMan bin assignment (PLAZA 5.0)
Identifier: 23.1.2.2
Parent bin: Protein translocation > chloroplast > outer envelope TOC translocation system

Genes assigned to this bin (10):
Dinv04953 Dinv19711 Dinv33034 Dinv33037 Dinv33039 Dinv36463 Dinv41458 Dinv41964 Dinv41967 Dinv44379
